MapMan bin: Multi-process regulation > Programmed Cell Death (PCD) system > CPR5-CKI signalling pathway > regulatory nucleoporin (CPR5)
Species: Setaria viridis
Database: MapMan bin assignment (PLAZA 5.0)
Identifier: 27.2.9.1
Parent bin: Multi-process regulation > Programmed Cell Death (PCD) system > CPR5-CKI signalling pathway

Genes assigned to this bin (2):
- LOC117839539 (protein CPR-5)
- LOC117858233 (protein CPR-5)
